DUMP biosynthesis in Roseospira marina

Class: Pyrimidine metabolism. Proteins placed by automatic annotation (unreviewed entries).

Sub-pathway: dUMP from dCTP (dUTP route)
Step 1 of 2: dCTP deaminase (EC 3.5.4.13). Genes: dcd (F1188_18330, A0A5M6I8D9)
  dCTP + H2O + H(+) = dUTP + NH4(+) [RHEA:22680]
Step 2 of 2: dUTP diphosphatase (EC 3.6.1.23). Genes: dut (F1188_01265, A0A5M6IGM5)
  dUTP + H2O = dUMP + diphosphate + H(+) [RHEA:10248]
